DNA damage response > nonhomologous end-joining (NHEJ) repair > LIG4-XRCC4 ligase complex > component XRCC4
Oryza sativa ssp. japonica, MapMan bin assignment (PLAZA 5.0)

Identifier: 14.4.3.2
Parent bin: DNA damage response > nonhomologous end-joining (NHEJ) repair > LIG4-XRCC4 ligase complex

Genes assigned to this bin (1):
- LOC4334058 (DNA repair protein XRCC4)
